A KEGG organism pathway
Organism: Janthinobacterium sp. HH102 (Prokaryotes > Bacteria > Betaproteobacteria > Janthinobacterium)
Derived from the reference map by orthology, which does not show that the pathway is active here.

[Reaction sequence 1 (genes listed for only part of it)]
1) Tetrahydrofolate <=> 5,10-Methylenetetrahydrofolate. 5,10-Methylenetetrahydrofolate + Glycine + H2O <=> Tetrahydrofolate + L-Serine (R00945, EC 2.1.2.1). Catalysed by glycine hydroxymethyltransferase: glyA (JAB4_019300).
2) 5,10-Methylenetetrahydrofolate <=> 5,10-Methenyltetrahydrofolate. 5,10-Methylenetetrahydrofolate + NADP+ <=> 5,10-Methenyltetrahydrofolate + NADPH (R01220, EC 1.5.1.5). Catalysed by methylenetetrahydrofolate dehydrogenase (NADP+) / methenyltetrahydrofolate cyclohydrolase: folD (JAB4_048060).
3) 5,10-Methenyltetrahydrofolate <=> 10-Formyltetrahydrofolate. 5,10-Methenyltetrahydrofolate + H2O <=> 10-Formyltetrahydrofolate + H+ (R01655, EC 3.5.4.9). Catalysed by methylenetetrahydrofolate dehydrogenase (NADP+) / methenyltetrahydrofolate cyclohydrolase: folD.
4) 10-Formyltetrahydrofolate <=> Tetrahydrofolate. Reaction R00943. No gene is listed for this step.

[Reaction sequence 2 (genes listed for only part of it)]
1) L-Methionine => S-Adenosyl-L-methionine. Orthophosphate + Diphosphate + S-Adenosyl-L-methionine <=> ATP + L-Methionine + H2O (R00177, EC 2.5.1.6). Catalysed by S-adenosylmethionine synthetase: metK (JAB4_005950).
2) S-Adenosyl-L-methionine => S-Adenosyl-L-homocysteine. S-Adenosyl-L-methionine + DNA cytosine <=> S-Adenosyl-L-homocysteine + 5-Methylcytosine in DNA (R04858, EC 2.1.1.37). Catalysed by DNA (cytosine-5)-methyltransferase 1: JAB4_023570, JAB4_057330.
3) S-Adenosyl-L-homocysteine => L-Homocysteine. S-Adenosyl-L-homocysteine + H2O <=> Adenosine + L-Homocysteine (R00192, EC 3.13.2.1). Catalysed by adenosylhomocysteinase: ahcY (JAB4_005960).
4) L-Serine + L-Homocysteine => L-Cystathionine. Reaction R01290. No gene is listed for this step.

[Further reactions]
- L-Cystathionine => L-Cysteine. L-Cystathionine + H2O <=> L-Cysteine + Ammonia + 2-Oxobutanoate (R01001, EC 4.4.1.1). Catalysed by cystathionine gamma-lyase: metC_2 (JAB4_037260).
- 5-Methyltetrahydrofolate <=> Tetrahydrofolate. 5-Methyltetrahydrofolate + L-Homocysteine <=> Tetrahydrofolate + L-Methionine (R00946, EC 2.1.1.13). Catalysed by 5-methyltetrahydrofolate--homocysteine methyltransferase: metH (JAB4_010220).
- Tetrahydrofolate <=> 5,10-Methylenetetrahydrofolate. [Protein]-S8-aminomethyldihydrolipoyllysine + Tetrahydrofolate <=> Dihydrolipoylprotein + 5,10-Methylenetetrahydrofolate + Ammonia (R04125, EC 2.1.2.10). Catalysed by glycine cleavage system T protein (aminomethyltransferase): gcvT (JAB4_027790).
- 5,10-Methylenetetrahydrofolate <=> Dihydrofolate. dUMP + 5,10-Methylenetetrahydrofolate <=> Dihydrofolate + dTMP (R02101, EC 2.1.1.45). Catalysed by thymidylate synthase: thyA (JAB4_035410).
- Dihydrofolate <=> Tetrahydrofolate. Tetrahydrofolate + NAD+ <=> Dihydrofolate + NADH + H+ (R00936, EC 1.5.1.3). Catalysed by dihydrofolate reductase: dhfrIII (JAB4_035480).
- Dihydrofolate <=> Tetrahydrofolate. Tetrahydrofolate + NADP+ <=> Dihydrofolate + NADPH + H+ (R00939, EC 1.5.1.3). Catalysed by dihydrofolate reductase: dhfrIII.
- 5,10-Methylenetetrahydrofolate => 5-Methyltetrahydrofolate. 5-Methyltetrahydrofolate + NAD+ <=> 5,10-Methylenetetrahydrofolate + NADH + H+ (R07168, EC 1.5.1.54). Catalysed by methylenetetrahydrofolate reductase (NADH): metF (JAB4_005980).
- 5,10-Methenyltetrahydrofolate => Folinic acid. Folinic acid <=> 5,10-Methenyltetrahydrofolate + H2O (R02300, EC 2.1.2.10). Catalysed by glycine cleavage system T protein (aminomethyltransferase): gcvT.
- Folinic acid => 5,10-Methenyltetrahydrofolate. ATP + Folinic acid + H+ <=> ADP + Orthophosphate + 5,10-Methenyltetrahydrofolate (R02301, EC 6.3.3.2). Catalysed by 5-formyltetrahydrofolate cyclo-ligase: JAB4_005990.
- 5,10-Methenyltetrahydrofolate => Tetrahydrofolate. 5'-Phosphoribosylglycinamide + 5,10-Methenyltetrahydrofolate + H2O <=> 5'-Phosphoribosyl-N-formylglycinamide + Tetrahydrofolate (R04326, EC 2.1.2.2). Catalysed by phosphoribosylglycinamide formyltransferase 1: purN (JAB4_047800).
- 10-Formyltetrahydrofolate => Tetrahydrofolate. 10-Formyltetrahydrofolate + H2O <=> Formate + Tetrahydrofolate (R00944, EC 3.5.1.10). Catalysed by formyltetrahydrofolate deformylase: purU (JAB4_021050).
- 10-Formyltetrahydrofolate <=> Tetrahydrofolate. 10-Formyltetrahydrofolate + 5'-Phosphoribosylglycinamide <=> Tetrahydrofolate + 5'-Phosphoribosyl-N-formylglycinamide (R04325, EC 2.1.2.2). Catalysed by phosphoribosylglycinamide formyltransferase 1: purN.
- 10-Formyltetrahydrofolate <=> Tetrahydrofolate. 10-Formyltetrahydrofolate + 1-(5'-Phosphoribosyl)-5-amino-4-imidazolecarboxamide <=> Tetrahydrofolate + 1-(5'-Phosphoribosyl)-5-formamido-4-imidazolecarboxamide (R04560, EC 2.1.2.3). Catalysed by phosphoribosylaminoimidazolecarboxamide formyltransferase / IMP cyclohydrolase: purH (JAB4_010580).
- Folate => Tetrahydrofolate. Tetrahydrofolate + 2 NAD+ <=> Folate + 2 NADH + 2 H+ (R00937, EC 1.5.1.3). Catalysed by dihydrofolate reductase: dhfrIII.
- Folate => Tetrahydrofolate. Tetrahydrofolate + 2 NADP+ <=> Folate + 2 NADPH + 2 H+ (R00940, EC 1.5.1.3). Catalysed by dihydrofolate reductase: dhfrIII.
- Folate <=> Dihydrofolate. Dihydrofolate + NAD+ <=> Folate + NADH + H+ (R02235, EC 1.5.1.3). Catalysed by dihydrofolate reductase: dhfrIII.
- Folate <=> Dihydrofolate. Dihydrofolate + NADP+ <=> Folate + NADPH + H+ (R02236, EC 1.5.1.3). Catalysed by dihydrofolate reductase: dhfrIII.

[Other genes on the map]
- gcvP (JAB4_027770): Glycine dehydrogenase (decarboxylating) [K00281; EC 1.4.4.2]
- mtr (JAB4_000920): Mycothione reductase [K00382; EC 1.8.1.4]
- lpd (JAB4_043500): Dihydrolipoyl dehydrogenase [K00382; EC 1.8.1.4]
- sthA (JAB4_048030): Soluble pyridine nucleotide transhydrogenase [K00382; EC 1.8.1.4]
- lpdG (JAB4_058420): Dihydrolipoyl dehydrogenase [K00382; EC 1.8.1.4]
- gcvH (JAB4_027780): Glycine cleavage system H protein [K02437]

The pathway described above: One carbon pool by folate - Janthinobacterium sp. HH102
KEGG pathway jah00670
Class: Metabolism > Metabolism of cofactors and vitamins

[Modules complete in this genome]
- Tetrahydrofolate biosynthesis, GTP => THF (M00126)
- Glycine cleavage system (M00621)
